Pentose and glucuronate interconversions in Muribaculum intestinale YL27
Subsystem of AGORA2 Muribaculum intestinale YL27, a genome-scale metabolic model of Muribaculum intestinale YL27, version 2.01. It holds 8 reactions and 7 genes.
Reactions are grouped by the subsystem they have in other AGORA2 strains.

reaction | equation | compartment | EC | gene rule | PMID
A5PISO: arabinose-5-phosphate isomerase | D-ribulose 5-phosphate(2-) <=> D-Arabinose 5-phosphate | cytoplasm | 5.3.1.13 | ADH68_RS06895 | -
GUI1: glucuronate isomerase (D-glucuronate) | D-glucuronate <=> D-Fructuronate | cytoplasm | 5.3.1.12 | ADH68_RS00965 | -
MANAO: Mannonate oxidoreductase | D-Mannonate + NAD+ <=> D-Fructuronate + H+ + NADH | cytoplasm | 1.1.1.57 | ADH68_RS05585 | -
GUI2: glucuronate isomerase (D-galacturonate) | D-Galacturonate <=> D-Tagaturonate | cytoplasm | 5.3.1.12 | ADH68_RS00965 | -
TAGURr: tagaturonate reductase | D-Altronate + NAD+ <=> H+ + NADH + D-Tagaturonate | cytoplasm | 1.1.1.58 | ADH68_RS00975 | -
MNNH: D-mannonate hydrolyase | D-Mannonate => 2-Dehydro-3-deoxy-D-gluconate + H2O | cytoplasm | 4.2.1.8 | ADH68_RS05580 | -
DDGLK: 2-dehydro-3-deoxygluconokinase | 2-Dehydro-3-deoxy-D-gluconate + ATP => 2-Dehydro-3-deoxy-D-gluconate 6-phosphate + ADP + H+ | cytoplasm | 2.7.1.178, 2.7.1.45 | ADH68_RS12755 | -
XYLI1: xylose isomerase | aldehydo-D-xylose <=> D-xylulose | cytoplasm | 5.3.1.5 | ADH68_RS04070 | -

Genes: ADH68_RS06895, ADH68_RS12755, ADH68_RS00965, ADH68_RS05585, ADH68_RS05580, ADH68_RS00975, ADH68_RS04070